4-amino-4-deoxy-alpha-L-arabinose undecaprenyl phosphate biosynthesis in Pseudomonas nabeulensis

Class: Glycolipid biosynthesis. Proteins placed by automatic annotation (unreviewed entries).

Sub-pathway: 4-amino-4-deoxy-alpha-L-arabinose undecaprenyl phosphate from UDP-4-deoxy-4-formamido-beta-L-arabinose and undecaprenyl phosphate
Step 1 of 2: undecaprenyl-phosphate 4-deoxy-4-formamido-L-arabinose transferase (EC 2.4.2.53). Genes: arnC (DYL61_29975, A0A4Z0AFX5)
  UDP-4-deoxy-4-formamido-beta-L-arabinose + di-trans,octa-cis-undecaprenyl phosphate = 4-deoxy-4-formamido-alpha-L-arabinopyranosyl di-trans,octa-cis-undecaprenyl phosphate + UDP [RHEA:27722]
Step 2 of 2: 4-deoxy-4-formamido-L-arabinose-phosphoundecaprenol deformylase (EC 3.5.1.n3). Genes: arnD (DYL61_29965, A0A4Z0AEL6)
  4-deoxy-4-formamido-alpha-L-arabinopyranosyl di-trans,octa-cis-undecaprenyl phosphate + H2O = 4-amino-4-deoxy-alpha-L-arabinopyranosyl di-trans,octa-cis-undecaprenyl phosphate + formate [RHEA:27734]
